menaquinol-7 biosynthesis

Organism: Dokdonia sp. MED134
Source: GCF_000152925Cyc (gene list; steps from MetaCyc) (computationally predicted pathway/genome database)

Reactions in order:
1. H+ + all-trans-heptaprenyl diphosphate + 1,4-dihydroxy-2-naphthoate => demethylmenaquinol-7 + diphosphate + CO2 (EC 2.5.1.74; RXN-9190)
2. S-adenosyl-L-methionine + demethylmenaquinol-7 => menaquinol-7 + S-adenosyl-L-homocysteine + H+ (EC 2.1.1.163; RXN-9191)

Genes (1): MED134_RS05490

Identifier: PWY-5839
Synonyms: vitamin K2 biosynthesis; menaquinone-7 biosynthesis
Pathway class: Menaquinol Biosynthesis
Part of: superpathway of menaquinol-7 biosynthesis
Expected taxonomic range: Archaea; Bacteria
References: PMID 6127606

Summary (from the reference record of this pathway):
For more informatiuon about this pathway, please see superpathway of menaquinol-7 biosynthesis.
